XMP biosynthesis via de novo pathway in Maribacter spongiicola

Class: Purine metabolism. Proteins placed by automatic annotation (unreviewed entries).

Sub-pathway: XMP from IMP
Step 1 of 1: IMP dehydrogenase (EC 1.1.1.205). Genes: guaB (CLV90_1546, A0A4R7K8Q1)
  IMP + NAD(+) + H2O = XMP + NADH + H(+) [RHEA:11708]
